# Kalax.0057s0055 targets (part 1 of 3)

Organism: Kalanchoe marnieriana
Source: PlantRegMap
Method: promoter scan with the factor's binding motif, no further support

Genes with the motif in their promoter (4124):
Kalax.0070s0074, Kalax.0061s0067, Kalax.0677s0022, Kalax.0164s0065, Kalax.1015s0002, Kalax.1441s0005, Kalax.0044s0116, Kalax.1606s0003, Kalax.1151s0001, Kalax.0479s0003, Kalax.0354s0042, Kalax.0156s0038, Kalax.0179s0030, Kalax.0003s0003, Kalax.0831s0014, Kalax.0085s0024, Kalax.0865s0020, Kalax.0368s0039, Kalax.0366s0002, Kalax.0074s0039, Kalax.0793s0007, Kalax.0780s0007, Kalax.0177s0067, Kalax.0097s0013, Kalax.0185s0044,
Kalax.0131s0014, Kalax.0169s0026, Kalax.0610s0008, Kalax.0184s0014, Kalax.0462s0017, Kalax.0087s0015, Kalax.0785s0019, Kalax.0172s0007, Kalax.1558s0004, Kalax.0735s0007, Kalax.0448s0021, Kalax.0410s0016, Kalax.0473s0011, Kalax.0969s0001, Kalax.0341s0002, Kalax.0071s0070, Kalax.0003s0124, Kalax.0994s0003, Kalax.0170s0053, Kalax.0393s0020, Kalax.0204s0063, Kalax.0314s0016, Kalax.0618s0019, Kalax.2221s0001, Kalax.0031s0097,
Kalax.0034s0089, Kalax.0035s0039, Kalax.0555s0020, Kalax.1612s0001, Kalax.0203s0021, Kalax.0904s0015, Kalax.0283s0053, Kalax.0016s0232, Kalax.0012s0204, Kalax.0113s0053, Kalax.0646s0017, Kalax.0577s0015, Kalax.0541s0016, Kalax.0055s0064, Kalax.0298s0038, Kalax.0564s0004, Kalax.0117s0083, Kalax.0025s0115, Kalax.0125s0020, Kalax.0887s0003, Kalax.0698s0015, Kalax.0416s0004, Kalax.0621s0010, Kalax.0040s0097, Kalax.0940s0007,
Kalax.1330s0001, Kalax.0439s0038, Kalax.0598s0013, Kalax.0023s0082, Kalax.0385s0022, Kalax.0342s0029, Kalax.0132s0035, Kalax.0559s0013, Kalax.0733s0017, Kalax.0441s0023, Kalax.0450s0042, Kalax.0158s0004, Kalax.0216s0050, Kalax.0049s0082, Kalax.0603s0021, Kalax.0109s0029, Kalax.0116s0053, Kalax.1175s0003, Kalax.0915s0009, Kalax.0236s0031, Kalax.1302s0001, Kalax.0054s0030, Kalax.0027s0118, Kalax.0677s0020, Kalax.0216s0002,
Kalax.1183s0007, Kalax.0732s0013, Kalax.0706s0011, Kalax.1023s0009, Kalax.1261s0010, Kalax.1485s0001, Kalax.0041s0009, Kalax.0103s0078, Kalax.0091s0049, Kalax.0683s0017, Kalax.0049s0095, Kalax.0475s0022, Kalax.0393s0009, Kalax.0601s0010, Kalax.0104s0040, Kalax.0870s0004, Kalax.0105s0011, Kalax.0048s0069, Kalax.0601s0016, Kalax.0928s0011, Kalax.0217s0069, Kalax.0028s0105, Kalax.0980s0001, Kalax.0130s0062, Kalax.0172s0018,
Kalax.0006s0256, Kalax.0433s0021, Kalax.0224s0008, Kalax.0215s0008, Kalax.0006s0156, Kalax.0911s0018, Kalax.0361s0013, Kalax.0211s0035, Kalax.1215s0002, Kalax.0130s0030, Kalax.0990s0003, Kalax.0229s0058, Kalax.0067s0038, Kalax.0579s0026, Kalax.0285s0023, Kalax.0598s0018, Kalax.0697s0005, Kalax.0013s0059, Kalax.0394s0040, Kalax.0793s0002, Kalax.0908s0001, Kalax.0201s0006, Kalax.0340s0029, Kalax.0136s0045, Kalax.0591s0022,
Kalax.0955s0003, Kalax.0211s0051, Kalax.0660s0016, Kalax.0301s0023, Kalax.0039s0058, Kalax.0266s0045, Kalax.0057s0036, Kalax.0293s0005, Kalax.0109s0025, Kalax.0328s0048, Kalax.0366s0022, Kalax.0608s0020, Kalax.0180s0058, Kalax.0029s0090, Kalax.0025s0131, Kalax.0002s0127, Kalax.0846s0008, Kalax.0365s0030, Kalax.0008s0203, Kalax.0333s0012, Kalax.0469s0009, Kalax.0296s0046, Kalax.0009s0192, Kalax.0419s0008, Kalax.0306s0012,
Kalax.0133s0019, Kalax.0944s0008, Kalax.0956s0003, Kalax.0152s0011, Kalax.0008s0021, Kalax.0521s0020, Kalax.0773s0024, Kalax.0013s0152, Kalax.0070s0031, Kalax.0425s0030, Kalax.0467s0012, Kalax.0354s0008, Kalax.0038s0003, Kalax.0493s0031, Kalax.0409s0038, Kalax.0299s0016, Kalax.0057s0026, Kalax.0026s0200, Kalax.0234s0052, Kalax.0034s0152, Kalax.0110s0018, Kalax.0089s0056, Kalax.0010s0012, Kalax.0874s0012, Kalax.0208s0018,
Kalax.0025s0122, Kalax.0037s0137, Kalax.0021s0109, Kalax.0145s0002, Kalax.0014s0003, Kalax.0112s0037, Kalax.0044s0155, Kalax.0047s0101, Kalax.0343s0012, Kalax.0529s0017, Kalax.0101s0046, Kalax.0190s0059, Kalax.0088s0013, Kalax.0653s0013, Kalax.0008s0151, Kalax.0721s0003, Kalax.1273s0002, Kalax.0011s0188, Kalax.0038s0139, Kalax.0592s0003, Kalax.0039s0075, Kalax.0467s0021, Kalax.0966s0003, Kalax.0027s0129, Kalax.0178s0083,
Kalax.0133s0045, Kalax.0037s0099, Kalax.1670s0006, Kalax.0646s0014, Kalax.0014s0106, Kalax.0550s0019, Kalax.0670s0003, Kalax.0035s0041, Kalax.0177s0041, Kalax.0117s0038, Kalax.0137s0078, Kalax.0852s0012, Kalax.0573s0015, Kalax.0468s0030, Kalax.0033s0098, Kalax.1026s0002, Kalax.0097s0025, Kalax.0052s0009, Kalax.0029s0087, Kalax.0024s0121, Kalax.0478s0009, Kalax.0009s0162, Kalax.0013s0083, Kalax.0660s0022, Kalax.0104s0042,
Kalax.0152s0093, Kalax.0622s0028, Kalax.0874s0014, Kalax.0114s0121, Kalax.0118s0053, Kalax.1025s0009, Kalax.0298s0011, Kalax.0881s0013, Kalax.0237s0029, Kalax.0018s0149, Kalax.0115s0059, Kalax.0471s0014, Kalax.0001s0023, Kalax.0045s0092, Kalax.0132s0039, Kalax.0255s0026, Kalax.0354s0017, Kalax.1101s0002, Kalax.0146s0088, Kalax.0015s0195, Kalax.0275s0038, Kalax.0056s0028, Kalax.0354s0040, Kalax.0149s0007, Kalax.0856s0003,
Kalax.0048s0091, Kalax.0734s0012, Kalax.0238s0071, Kalax.0001s0132, Kalax.0451s0060, Kalax.0685s0023, Kalax.0629s0012, Kalax.0596s0005, Kalax.0637s0018, Kalax.0311s0047, Kalax.0263s0051, Kalax.0894s0005, Kalax.0726s0025, Kalax.0303s0041, Kalax.0009s0159, Kalax.0574s0011, Kalax.0034s0018, Kalax.1677s0002, Kalax.0035s0125, Kalax.0614s0025, Kalax.0178s0092, Kalax.0091s0003, Kalax.1031s0007, Kalax.0329s0017, Kalax.1458s0001,
Kalax.0045s0006, Kalax.0043s0125, Kalax.0213s0012, Kalax.1565s0002, Kalax.0397s0031, Kalax.0178s0017, Kalax.0756s0005, Kalax.0476s0036, Kalax.0087s0057, Kalax.0185s0024, Kalax.0215s0061, Kalax.0205s0010, Kalax.0071s0061, Kalax.1161s0003, Kalax.0502s0025, Kalax.0647s0014, Kalax.0846s0012, Kalax.0421s0032, Kalax.0021s0146, Kalax.0372s0036, Kalax.1314s0004, Kalax.1081s0006, Kalax.0036s0125, Kalax.1190s0002, Kalax.1194s0007,
Kalax.0299s0014, Kalax.0304s0036, Kalax.0911s0003, Kalax.0096s0075, Kalax.0037s0115, Kalax.0360s0009, Kalax.0785s0014, Kalax.0026s0146, Kalax.0043s0049, Kalax.0370s0003, Kalax.0162s0007, Kalax.0085s0026, Kalax.0035s0036, Kalax.0025s0134, Kalax.0596s0027, Kalax.0009s0055, Kalax.0192s0032, Kalax.0250s0020, Kalax.0384s0035, Kalax.0385s0013, Kalax.0027s0100, Kalax.1148s0005, Kalax.0092s0063, Kalax.0172s0062, Kalax.0851s0002,
Kalax.0197s0026, Kalax.0297s0032, Kalax.0054s0093, Kalax.1742s0002, Kalax.0667s0023, Kalax.0811s0008, Kalax.0114s0110, Kalax.0191s0035, Kalax.0002s0134, Kalax.0107s0025, Kalax.0004s0241, Kalax.0241s0045, Kalax.1208s0002, Kalax.0457s0040, Kalax.0093s0021, Kalax.0924s0003, Kalax.0045s0084, Kalax.0011s0181, Kalax.0036s0071, Kalax.0247s0048, Kalax.0077s0010, Kalax.0132s0088, Kalax.1168s0004, Kalax.0052s0097, Kalax.0098s0004,
Kalax.0037s0060, Kalax.0092s0070, Kalax.0228s0007, Kalax.0584s0011, Kalax.0116s0068, Kalax.0833s0007, Kalax.0905s0002, Kalax.0392s0014, Kalax.0268s0028, Kalax.0606s0007, Kalax.0414s0036, Kalax.0222s0025, Kalax.0062s0074, Kalax.0115s0094, Kalax.0032s0033, Kalax.0015s0076, Kalax.0948s0007, Kalax.0442s0033, Kalax.0033s0108, Kalax.0351s0054, Kalax.0409s0010, Kalax.0300s0038, Kalax.0006s0095, Kalax.0875s0008, Kalax.0016s0123,
Kalax.0467s0019, Kalax.0012s0084, Kalax.0033s0025, Kalax.0005s0131, Kalax.0022s0137, Kalax.0195s0038, Kalax.0019s0167, Kalax.1164s0004, Kalax.0258s0065, Kalax.0070s0033, Kalax.0020s0187, Kalax.0147s0060, Kalax.0580s0024, Kalax.0461s0001, Kalax.0520s0008, Kalax.0922s0003, Kalax.0718s0009, Kalax.0034s0012, Kalax.0162s0095, Kalax.0089s0086, Kalax.0333s0007, Kalax.0217s0002, Kalax.0087s0082, Kalax.0093s0040, Kalax.0462s0028,
Kalax.0206s0015, Kalax.0031s0004, Kalax.1368s0002, Kalax.0421s0042, Kalax.1611s0004, Kalax.0072s0089, Kalax.0109s0004, Kalax.0016s0216, Kalax.0005s0104, Kalax.0039s0143, Kalax.0172s0003, Kalax.0504s0002, Kalax.0678s0003, Kalax.0579s0013, Kalax.0494s0009, Kalax.1030s0015, Kalax.0018s0112, Kalax.0113s0012, Kalax.0128s0068, Kalax.0066s0026, Kalax.0140s0025, Kalax.0186s0015, Kalax.0430s0029, Kalax.0290s0041, Kalax.0327s0049,
Kalax.0389s0019, Kalax.0289s0046, Kalax.0231s0029, Kalax.0710s0022, Kalax.0065s0050, Kalax.0237s0015, Kalax.0833s0006, Kalax.0174s0008, Kalax.1437s0002, Kalax.0276s0027, Kalax.0111s0082, Kalax.0781s0018, Kalax.0653s0027, Kalax.0555s0011, Kalax.0121s0023, Kalax.0002s0237, Kalax.1377s0001, Kalax.1524s0001, Kalax.0357s0024, Kalax.0204s0048, Kalax.0258s0035, Kalax.0677s0013, Kalax.0275s0022, Kalax.0303s0024, Kalax.0928s0020,
Kalax.1263s0001, Kalax.0080s0012, Kalax.0032s0143, Kalax.0002s0081, Kalax.0914s0006, Kalax.0203s0053, Kalax.0364s0002, Kalax.0250s0044, Kalax.0177s0037, Kalax.0327s0039, Kalax.1168s0007, Kalax.0492s0003, Kalax.0202s0050, Kalax.0031s0018, Kalax.0393s0007, Kalax.0067s0035, Kalax.0005s0145, Kalax.0578s0018, Kalax.0104s0065, Kalax.0112s0063, Kalax.0444s0016, Kalax.0193s0063, Kalax.0518s0024, Kalax.0447s0021, Kalax.0364s0033,
Kalax.0010s0261, Kalax.0021s0068, Kalax.0185s0026, Kalax.0482s0013, Kalax.0011s0039, Kalax.0029s0119, Kalax.0192s0054, Kalax.0064s0114, Kalax.0032s0116, Kalax.0046s0023, Kalax.0625s0013, Kalax.0135s0015, Kalax.0021s0076, Kalax.0302s0014, Kalax.0016s0001, Kalax.0092s0033, Kalax.0178s0046, Kalax.0153s0011, Kalax.0303s0008, Kalax.0051s0047, Kalax.0058s0068, Kalax.0759s0003, Kalax.0610s0019, Kalax.0067s0049, Kalax.0048s0019,
Kalax.0420s0044, Kalax.0262s0020, Kalax.0487s0034, Kalax.0006s0047, Kalax.1002s0007, Kalax.0039s0027, Kalax.0103s0042, Kalax.0545s0020, Kalax.0572s0021, Kalax.0013s0187, Kalax.0002s0241, Kalax.0034s0110, Kalax.0182s0074, Kalax.0064s0102, Kalax.0437s0028, Kalax.0022s0209, Kalax.1143s0007, Kalax.0173s0011, Kalax.0067s0044, Kalax.0704s0005, Kalax.0223s0014, Kalax.1203s0007, Kalax.0162s0060, Kalax.0368s0018, Kalax.0110s0090,
Kalax.1202s0006, Kalax.0234s0009, Kalax.0096s0078, Kalax.0073s0037, Kalax.0610s0016, Kalax.0145s0016, Kalax.0335s0031, Kalax.0756s0006, Kalax.0226s0024, Kalax.0031s0047, Kalax.0162s0084, Kalax.0051s0117, Kalax.0032s0149, Kalax.0877s0008, Kalax.0268s0024, Kalax.1182s0013, Kalax.0677s0003, Kalax.0057s0044, Kalax.0035s0042, Kalax.0552s0027, Kalax.0010s0160, Kalax.0346s0025, Kalax.0051s0075, Kalax.0064s0010, Kalax.0009s0135,
Kalax.0122s0001, Kalax.0566s0027, Kalax.0279s0003, Kalax.0069s0029, Kalax.0414s0031, Kalax.0045s0131, Kalax.0192s0006, Kalax.0943s0012, Kalax.0828s0004, Kalax.1053s0005, Kalax.1116s0013, Kalax.1118s0005, Kalax.0731s0009, Kalax.0195s0004, Kalax.1193s0008, Kalax.0178s0061, Kalax.0151s0052, Kalax.0539s0024, Kalax.1162s0001, Kalax.1221s0002, Kalax.0300s0043, Kalax.1205s0003, Kalax.0521s0010, Kalax.0518s0003, Kalax.1007s0007,
Kalax.0189s0030, Kalax.0038s0042, Kalax.0357s0006, Kalax.0302s0022, Kalax.1207s0007, Kalax.1332s0004, Kalax.0380s0025, Kalax.0192s0021, Kalax.1030s0005, Kalax.0066s0072, Kalax.0087s0026, Kalax.0105s0044, Kalax.0589s0001, Kalax.0391s0022, Kalax.0042s0154, Kalax.0003s0177, Kalax.0298s0058, Kalax.0803s0026, Kalax.0137s0012, Kalax.0315s0021, Kalax.0388s0016, Kalax.0224s0043, Kalax.0013s0220, Kalax.0042s0074, Kalax.0349s0012,
Kalax.0239s0039, Kalax.0594s0017, Kalax.0131s0018, Kalax.0258s0022, Kalax.0047s0050, Kalax.0047s0001, Kalax.1222s0002, Kalax.1296s0003, Kalax.0483s0023, Kalax.1042s0009, Kalax.0505s0012, Kalax.0237s0030, Kalax.0858s0007, Kalax.0755s0014, Kalax.0100s0027, Kalax.1706s0001, Kalax.0144s0051, Kalax.0066s0079, Kalax.0857s0016, Kalax.0019s0121, Kalax.0567s0013, Kalax.0536s0033, Kalax.0410s0023, Kalax.0973s0011, Kalax.0740s0008,
Kalax.0083s0042, Kalax.0366s0023, Kalax.0772s0011, Kalax.0708s0009, Kalax.1454s0001, Kalax.1418s0001, Kalax.0065s0064, Kalax.0070s0070, Kalax.0047s0054, Kalax.0048s0024, Kalax.0479s0028, Kalax.0217s0009, Kalax.0172s0025, Kalax.1579s0002, Kalax.0163s0005, Kalax.0089s0031, Kalax.0051s0065, Kalax.1335s0002, Kalax.0287s0043, Kalax.1396s0008, Kalax.0741s0004, Kalax.0003s0220, Kalax.0045s0049, Kalax.0586s0027, Kalax.0218s0010,
Kalax.0134s0043, Kalax.0316s0024, Kalax.0090s0043, Kalax.0191s0053, Kalax.0086s0038, Kalax.0953s0011, Kalax.0018s0060, Kalax.0377s0055, Kalax.0726s0023, Kalax.0028s0049, Kalax.0492s0006, Kalax.0058s0086, Kalax.0391s0029, Kalax.0016s0078, Kalax.0227s0057, Kalax.0021s0034, Kalax.0082s0030, Kalax.0182s0034, Kalax.1140s0004, Kalax.0419s0010, Kalax.0450s0043, Kalax.0289s0051, Kalax.0542s0008, Kalax.1262s0007, Kalax.0355s0016,
Kalax.0300s0034, Kalax.0768s0010, Kalax.1717s0004, Kalax.0358s0029, Kalax.0021s0029, Kalax.0103s0092, Kalax.0010s0135, Kalax.1305s0002, Kalax.0285s0017, Kalax.0065s0003, Kalax.0132s0037, Kalax.0510s0018, Kalax.0148s0049, Kalax.0058s0072, Kalax.0011s0030, Kalax.0822s0015, Kalax.0026s0157, Kalax.0198s0039, Kalax.0095s0020, Kalax.0677s0018, Kalax.1343s0006, Kalax.0235s0001, Kalax.0796s0010, Kalax.1064s0005, Kalax.0322s0021,
Kalax.0218s0066, Kalax.1092s0013, Kalax.0720s0022, Kalax.1361s0001, Kalax.0384s0025, Kalax.0418s0043, Kalax.0682s0011, Kalax.0492s0017, Kalax.0422s0031, Kalax.0158s0034, Kalax.1191s0004, Kalax.0680s0002, Kalax.0085s0098, Kalax.0905s0007, Kalax.0068s0071, Kalax.0041s0099, Kalax.0407s0036, Kalax.0252s0036, Kalax.0086s0067, Kalax.0303s0012, Kalax.0901s0005, Kalax.1042s0002, Kalax.0397s0028, Kalax.0661s0015, Kalax.0015s0166,
Kalax.0040s0099, Kalax.0060s0138, Kalax.0043s0087, Kalax.0614s0008, Kalax.0618s0009, Kalax.1461s0002, Kalax.1219s0010, Kalax.1160s0001, Kalax.1006s0012, Kalax.0199s0070, Kalax.0399s0046, Kalax.0036s0115, Kalax.0030s0133, Kalax.0029s0012, Kalax.0300s0031, Kalax.0014s0140, Kalax.1864s0001, Kalax.0014s0128, Kalax.0551s0005, Kalax.0252s0007, Kalax.0010s0093, Kalax.0015s0139, Kalax.0040s0035, Kalax.0009s0235, Kalax.0475s0016,
Kalax.0136s0111, Kalax.0058s0092, Kalax.0308s0037, Kalax.0642s0010, Kalax.0128s0065, Kalax.1008s0013, Kalax.0330s0014, Kalax.0505s0007, Kalax.0548s0011, Kalax.1026s0001, Kalax.0185s0056, Kalax.0445s0012, Kalax.0003s0132, Kalax.0189s0076, Kalax.0682s0019, Kalax.0078s0012, Kalax.0913s0009, Kalax.0349s0010, Kalax.0318s0030, Kalax.0952s0001, Kalax.0068s0013, Kalax.0069s0071, Kalax.0535s0008, Kalax.0140s0069, Kalax.1139s0001,
Kalax.0454s0002, Kalax.0013s0226, Kalax.0249s0018, Kalax.0059s0001, Kalax.0130s0032, Kalax.0054s0002, Kalax.1127s0005, Kalax.0568s0020, Kalax.1945s0002, Kalax.0720s0007, Kalax.0511s0018, Kalax.0603s0015, Kalax.0091s0061, Kalax.0441s0042, Kalax.0541s0023, Kalax.0710s0025, Kalax.0352s0022, Kalax.0004s0067, Kalax.0316s0018, Kalax.1232s0003, Kalax.0543s0011, Kalax.0277s0059, Kalax.0032s0108, Kalax.0220s0049, Kalax.1222s0006,
Kalax.0348s0039, Kalax.0018s0076, Kalax.0009s0165, Kalax.0973s0005, Kalax.0239s0005, Kalax.0429s0021, Kalax.0401s0010, Kalax.0031s0117, Kalax.0033s0058, Kalax.0104s0057, Kalax.0099s0053, Kalax.1284s0003, Kalax.0016s0192, Kalax.0002s0243, Kalax.0334s0034, Kalax.0354s0010, Kalax.0442s0048, Kalax.0053s0052, Kalax.0329s0051, Kalax.0101s0034, Kalax.0036s0140, Kalax.0813s0006, Kalax.0056s0081, Kalax.1375s0007, Kalax.0002s0060,
Kalax.0002s0308, Kalax.1209s0009, Kalax.1437s0003, Kalax.0239s0057, Kalax.0050s0075, Kalax.0181s0071, Kalax.0054s0068, Kalax.0024s0061, Kalax.0088s0026, Kalax.0182s0077, Kalax.1372s0002, Kalax.0782s0002, Kalax.0174s0048, Kalax.0008s0108, Kalax.0024s0081, Kalax.0756s0012, Kalax.0714s0003, Kalax.0544s0019, Kalax.0105s0078, Kalax.0200s0033, Kalax.0485s0010, Kalax.1127s0009, Kalax.0278s0030, Kalax.0354s0014, Kalax.0355s0028,
Kalax.0218s0035, Kalax.0203s0038, Kalax.0067s0043, Kalax.0094s0031, Kalax.0383s0018, Kalax.0867s0005, Kalax.0298s0059, Kalax.1184s0002, Kalax.1066s0007, Kalax.0664s0008, Kalax.0022s0129, Kalax.0413s0017, Kalax.0164s0029, Kalax.0210s0069, Kalax.0068s0081, Kalax.0739s0012, Kalax.1821s0001, Kalax.0002s0264, Kalax.0969s0005, Kalax.0162s0105, Kalax.0132s0090, Kalax.0347s0007, Kalax.0028s0089, Kalax.1457s0009, Kalax.0964s0002,
Kalax.0118s0001, Kalax.0038s0028, Kalax.0150s0052, Kalax.0344s0013, Kalax.0402s0021, Kalax.0457s0034, Kalax.0047s0097, Kalax.0316s0045, Kalax.1046s0002, Kalax.0413s0022, Kalax.0263s0009, Kalax.1186s0001, Kalax.0435s0015, Kalax.0070s0060, Kalax.0500s0010, Kalax.0386s0027, Kalax.0130s0020, Kalax.0230s0036, Kalax.0185s0037, Kalax.0082s0048, Kalax.0092s0034, Kalax.0206s0068, Kalax.1002s0008, Kalax.0010s0039, Kalax.0371s0015,
Kalax.0385s0041, Kalax.0437s0008, Kalax.0164s0052, Kalax.0024s0074, Kalax.1750s0001, Kalax.0893s0004, Kalax.1307s0001, Kalax.0125s0030, Kalax.0038s0103, Kalax.0022s0009, Kalax.0055s0047, Kalax.0162s0011, Kalax.1202s0002, Kalax.0952s0004, Kalax.0018s0092, Kalax.0989s0004, Kalax.0112s0013, Kalax.0056s0024, Kalax.0259s0036, Kalax.0011s0211, Kalax.0362s0015, Kalax.0290s0018, Kalax.0063s0075, Kalax.0034s0114, Kalax.0019s0144,
Kalax.0847s0003, Kalax.1589s0001, Kalax.0017s0220, Kalax.0115s0107, Kalax.0917s0006, Kalax.0860s0013, Kalax.0184s0024, Kalax.0224s0036, Kalax.0164s0092, Kalax.0430s0003, Kalax.0082s0021, Kalax.0843s0009, Kalax.0042s0057, Kalax.0397s0002, Kalax.0112s0030, Kalax.0254s0009, Kalax.0197s0052, Kalax.0055s0140, Kalax.0256s0009, Kalax.0375s0026, Kalax.0545s0002, Kalax.0782s0003, Kalax.0510s0019, Kalax.0329s0020, Kalax.0013s0042,
Kalax.1276s0002, Kalax.0237s0047, Kalax.0119s0014, Kalax.0246s0024, Kalax.1074s0013, Kalax.0156s0055, Kalax.0536s0001, Kalax.0006s0123, Kalax.0308s0030, Kalax.1180s0008, Kalax.0063s0009, Kalax.0436s0014, Kalax.0562s0012, Kalax.0137s0076, Kalax.0109s0081, Kalax.0020s0098, Kalax.0272s0018, Kalax.0761s0003, Kalax.0610s0033, Kalax.0601s0014, Kalax.0194s0025, Kalax.0051s0106, Kalax.0027s0026, Kalax.0254s0010, Kalax.0535s0028,
Kalax.0009s0168, Kalax.0034s0154, Kalax.0146s0019, Kalax.0714s0004, Kalax.0324s0011, Kalax.0041s0028, Kalax.0112s0027, Kalax.0005s0021, Kalax.1006s0003, Kalax.0310s0042, Kalax.0451s0021, Kalax.0661s0010, Kalax.1287s0004, Kalax.0800s0003, Kalax.0843s0011, Kalax.0776s0015, Kalax.0009s0030, Kalax.1178s0003, Kalax.0509s0017, Kalax.0822s0010, Kalax.1594s0003, Kalax.0421s0026, Kalax.1221s0005, Kalax.0194s0010, Kalax.0109s0009,
Kalax.0681s0015, Kalax.0135s0054, Kalax.0010s0147, Kalax.0658s0027, Kalax.0873s0023, Kalax.0621s0009, Kalax.0028s0060, Kalax.0011s0172, Kalax.0206s0046, Kalax.0248s0036, Kalax.0842s0009, Kalax.0385s0015, Kalax.0039s0084, Kalax.0201s0058, Kalax.0493s0057, Kalax.0028s0155, Kalax.0104s0045, Kalax.1646s0001, Kalax.0080s0015, Kalax.0666s0010, Kalax.0326s0014, Kalax.0003s0196, Kalax.0850s0005, Kalax.1443s0003, Kalax.0375s0014,
Kalax.0385s0024, Kalax.0196s0044, Kalax.0402s0027, Kalax.0005s0291, Kalax.0018s0146, Kalax.0862s0009, Kalax.0435s0004, Kalax.0027s0122, Kalax.0045s0063, Kalax.0023s0125, Kalax.0731s0019, Kalax.0029s0076, Kalax.0432s0031, Kalax.0011s0015, Kalax.0064s0003, Kalax.0140s0046, Kalax.0229s0010, Kalax.0022s0130, Kalax.0816s0003, Kalax.1495s0005, Kalax.0965s0007, Kalax.0255s0008, Kalax.0525s0016, Kalax.0179s0022, Kalax.0326s0005,
Kalax.0190s0026, Kalax.0070s0006, Kalax.0247s0002, Kalax.0501s0019, Kalax.0177s0021, Kalax.1200s0011, Kalax.0293s0017, Kalax.0225s0068, Kalax.0110s0023, Kalax.0102s0096, Kalax.0060s0060, Kalax.0065s0066, Kalax.0466s0019, Kalax.0836s0017, Kalax.0281s0018, Kalax.0014s0175, Kalax.0040s0121, Kalax.0014s0015, Kalax.0738s0016, Kalax.0018s0018, Kalax.1117s0008, Kalax.0012s0110, Kalax.0730s0011, Kalax.0018s0110, Kalax.0034s0150,
Kalax.0053s0005, Kalax.0337s0003, Kalax.1199s0002, Kalax.0468s0008, Kalax.0726s0021, Kalax.0977s0013, Kalax.0205s0084, Kalax.0110s0068, Kalax.0164s0057, Kalax.0051s0051, Kalax.0100s0036, Kalax.0253s0010, Kalax.0490s0032, Kalax.0775s0006, Kalax.0166s0052, Kalax.0008s0107, Kalax.0005s0100, Kalax.0041s0138, Kalax.0086s0090, Kalax.2529s0001, Kalax.0014s0179, Kalax.0012s0246, Kalax.0596s0031, Kalax.0022s0193, Kalax.0363s0027,
Kalax.0224s0051, Kalax.0032s0074, Kalax.0055s0055, Kalax.0084s0009, Kalax.0375s0015, Kalax.0544s0008, Kalax.0098s0035, Kalax.0579s0018, Kalax.0398s0027, Kalax.0001s0248, Kalax.0205s0008, Kalax.0130s0063, Kalax.0984s0002, Kalax.0423s0018, Kalax.0034s0115, Kalax.0061s0005, Kalax.0201s0040, Kalax.0013s0077, Kalax.0064s0036, Kalax.0170s0039, Kalax.0004s0122, Kalax.0501s0013, Kalax.0983s0004, Kalax.1267s0004, Kalax.0873s0010,
Kalax.0167s0054, Kalax.1147s0010, Kalax.0197s0008, Kalax.0760s0010, Kalax.1098s0002, Kalax.0653s0024, Kalax.1023s0005, Kalax.0011s0208, Kalax.0760s0016, Kalax.0340s0036, Kalax.1083s0007, Kalax.0527s0018, Kalax.0120s0067, Kalax.0116s0066, Kalax.1134s0001, Kalax.0135s0033, Kalax.0125s0022, Kalax.0616s0006, Kalax.0147s0052, Kalax.0024s0016, Kalax.0127s0063, Kalax.0071s0025, Kalax.0128s0023, Kalax.0196s0004, Kalax.0020s0068,
Kalax.0617s0020, Kalax.0425s0035, Kalax.0010s0195, Kalax.0036s0046, Kalax.1281s0004, Kalax.0222s0024, Kalax.0068s0026, Kalax.0669s0013, Kalax.0232s0023, Kalax.1320s0002, Kalax.0294s0012, Kalax.0298s0050, Kalax.0805s0010, Kalax.0508s0013, Kalax.0127s0072, Kalax.0123s0036, Kalax.0759s0007, Kalax.0365s0028, Kalax.0183s0049, Kalax.0261s0036, Kalax.0738s0019, Kalax.0019s0025, Kalax.0230s0040, Kalax.0014s0103, Kalax.0109s0022,
Kalax.0351s0043, Kalax.0198s0049, Kalax.0152s0091, Kalax.0159s0021, Kalax.0051s0100, Kalax.0928s0004, Kalax.0415s0015, Kalax.0832s0007, Kalax.0221s0021, Kalax.0691s0009, Kalax.0234s0062, Kalax.0054s0120, Kalax.0112s0081, Kalax.0196s0072, Kalax.0794s0009, Kalax.0552s0008, Kalax.0596s0013, Kalax.0105s0049, Kalax.0321s0038, Kalax.1249s0007, Kalax.0445s0051, Kalax.0374s0017, Kalax.0055s0018, Kalax.0136s0015, Kalax.0961s0002,
Kalax.0396s0007, Kalax.0065s0086, Kalax.0038s0020, Kalax.0034s0035, Kalax.0205s0035, Kalax.0024s0134, Kalax.0815s0009, Kalax.0089s0071, Kalax.0007s0209, Kalax.0058s0023, Kalax.0057s0087, Kalax.0031s0085, Kalax.0021s0132, Kalax.0493s0042, Kalax.0332s0029, Kalax.0005s0148, Kalax.0136s0057, Kalax.0092s0060, Kalax.0018s0167, Kalax.0470s0012, Kalax.0787s0011, Kalax.0238s0016, Kalax.0096s0044, Kalax.0439s0039, Kalax.0195s0076,
Kalax.0422s0025, Kalax.0228s0037, Kalax.0055s0022, Kalax.0051s0118, Kalax.0157s0043, Kalax.0566s0013, Kalax.1092s0005, Kalax.0128s0025, Kalax.0018s0173, Kalax.0657s0001, Kalax.0643s0026, Kalax.0723s0008, Kalax.0300s0044, Kalax.0163s0010, Kalax.0218s0060, Kalax.0016s0143, Kalax.0188s0005, Kalax.0178s0091, Kalax.0118s0086, Kalax.0682s0003, Kalax.0660s0028, Kalax.0140s0014, Kalax.0136s0003, Kalax.0078s0067, Kalax.0492s0024,
Kalax.0634s0001, Kalax.0126s0055, Kalax.0400s0029, Kalax.0703s0008, Kalax.0062s0025, Kalax.0018s0163, Kalax.0818s0015, Kalax.0017s0022, Kalax.0112s0066, Kalax.0128s0063, Kalax.0973s0010, Kalax.0999s0006, Kalax.0117s0008, Kalax.0172s0032, Kalax.0708s0018, Kalax.0439s0024, Kalax.0103s0025, Kalax.0040s0111, Kalax.0015s0001, Kalax.0735s0008, Kalax.0071s0019, Kalax.0147s0059, Kalax.0030s0079, Kalax.0220s0011, Kalax.0873s0013,
Kalax.0126s0072, Kalax.0021s0101, Kalax.0753s0003, Kalax.0632s0007, Kalax.0024s0007, Kalax.0031s0096, Kalax.0177s0070, Kalax.0379s0018, Kalax.0649s0013, Kalax.0158s0075, Kalax.0145s0001, Kalax.0560s0007, Kalax.0460s0010, Kalax.0066s0058, Kalax.0172s0060, Kalax.0273s0059, Kalax.0006s0010, Kalax.0376s0017, Kalax.0186s0025, Kalax.0336s0006, Kalax.0005s0280, Kalax.0056s0035, Kalax.0184s0025, Kalax.0055s0110, Kalax.0310s0014,
Kalax.0060s0071, Kalax.1275s0007, Kalax.0137s0004, Kalax.0537s0018, Kalax.1369s0003, Kalax.0337s0002, Kalax.0441s0031, Kalax.2100s0001, Kalax.0641s0008, Kalax.0050s0077, Kalax.0027s0054, Kalax.0152s0006, Kalax.0195s0010, Kalax.0085s0075, Kalax.0493s0058, Kalax.0286s0015, Kalax.0003s0131, Kalax.1272s0005, Kalax.0034s0160, Kalax.0243s0033, Kalax.0295s0018, Kalax.0984s0008, Kalax.0858s0002, Kalax.0273s0012, Kalax.0173s0039,
Kalax.0321s0021, Kalax.0176s0027, Kalax.0670s0020, Kalax.0030s0105, Kalax.1328s0004, Kalax.0526s0002, Kalax.0695s0002, Kalax.0526s0014, Kalax.0757s0013, Kalax.0213s0009, Kalax.0302s0051, Kalax.0297s0052, Kalax.0091s0022, Kalax.0057s0068, Kalax.0778s0010, Kalax.0189s0050, Kalax.0960s0007, Kalax.0011s0199, Kalax.0138s0023, Kalax.0109s0030, Kalax.0984s0006, Kalax.0176s0017, Kalax.0011s0213, Kalax.0822s0014, Kalax.0169s0018
